EMBL GEMs Aquamicrobium defluvii W13Z1: Glyoxylate and dicarboxylate metabolism
Organism: Aquamicrobium defluvii W13Z1
3 reactions and 6 genes.
The model file names no subsystems; reactions are grouped by the subsystem or pathway that their identifiers have in BiGG, VMH, KEGG or MetaCyc, so a group may be only a fragment of its pathway.

- Glycolate + O2 -> Glyoxylate + Hydrogen peroxide in the cytosol. Glycolate oxidase (EC 1.1.3.15), encoded by WP_035029438.1 and WP_035029442.1 and WP_035029566.1.
- Glyoxylate + H2O + Nicotinamide adenine dinucleotide -> 2 H+ + Nicotinamide adenine dinucleotide - reduced + Oxalate in the cytosol. Glyoxylate oxidase, encoded by WP_035027708.1 or WP_035033337.1.
- Glycine + H2O + O2 -> Glyoxylate + Hydrogen peroxide + Ammonium in the cytosol. Glycine oxidase (EC 1.4.3.19, 1.4.3.3), encoded by WP_051520763.1.

Genes: WP_035027708.1, WP_035033337.1, WP_035029438.1, WP_035029442.1, WP_035029566.1, WP_051520763.1